alpha-Linolenic acid metabolism - Labrus mixtus (cuckoo wrasse)
KEGG pathway lmix00592
Organism: Labrus mixtus (cuckoo wrasse) (Eukaryotes > Animals > Fishes > other Teleostei)
Projected from a reference pathway through KEGG orthologs, so not all of it need apply to this organism.
Class: Metabolism > Lipid metabolism

[Reactions]
- OPC8-CoA => trans-2-Enoyl-OPC8-CoA. OPC8-CoA + FAD <=> trans-2-Enoyl-OPC8-CoA + FADH2 (R07888, EC 1.3.3.6). Catalysed by acyl-CoA oxidase: 132959001, 132959002, 132959004, acox1 (132993073).
- 3-Oxo-OPC8-CoA => OPC6-CoA. OPC6-CoA + Acetyl-CoA <=> CoA + 3-Oxo-OPC8-CoA (R07891, EC 2.3.1.16). Catalysed by acetyl-CoA acyltransferase 1: acaa1 (132953910).
- OPC6-CoA => trans-2-Enoyl-OPC6-CoA. OPC6-CoA + FAD <=> trans-2-Enoyl-OPC6-CoA + FADH2 (R07892, EC 1.3.3.6). Catalysed by acyl-CoA oxidase: 132959001, 132959002, 132959004, acox1.
- 3-Oxo-OPC6-CoA => OPC4-CoA. OPC4-CoA + Acetyl-CoA <=> CoA + 3-Oxo-OPC6-CoA (R07895, EC 2.3.1.16). Catalysed by acetyl-CoA acyltransferase 1: acaa1.
- OPC4-CoA => trans-2-Enoyl-OPC4-CoA. OPC4-CoA + FAD <=> trans-2-Enoyl-OPC4-CoA + FADH2 (R07896, EC 1.3.3.6). Catalysed by acyl-CoA oxidase: 132959001, 132959002, 132959004, acox1.
- 3-Oxo-OPC4-CoA => (+)-7-Isojasmonic acid CoA. (+)-7-Isojasmonic acid CoA + Acetyl-CoA <=> CoA + 3-Oxo-OPC4-CoA (R07899, EC 2.3.1.16). Catalysed by acetyl-CoA acyltransferase 1: acaa1.
- (9Z,12Z,15Z)-Octadecatrienoic acid => Stearidonic acid. (9Z,12Z,15Z)-Octadecatrienoic acid + Reduced acceptor + Oxygen <=> Stearidonic acid + Acceptor + 2 H2O (R07861, EC 1.14.19.-). Catalysed by acyl-CoA 6-desaturase (Delta-6 desaturase): fads2 (132972569).
- Phosphatidylcholine => (9Z,12Z,15Z)-Octadecatrienoic acid. Phosphatidylcholine + H2O <=> 1-Acyl-sn-glycero-3-phosphocholine + (9Z,12Z,15Z)-Octadecatrienoic acid (R07859, EC 3.1.1.4). Catalysed by secretory phospholipase A2: pla2g10 (132954473), pla2g1b (132973899), 132973902, 132974022, pla2g12b (132975150), proca1 (132979954), 132981632, pla2g12a (132990081), pla2g3 (132991814), 132992317; phospholipase B1, membrane-associated: 132984799, 132985136, 132992941, plb1 (132993560); cytosolic phospholipase A2: 132954035, 132954366, 132955461, 132968251, 132995778; calcium-independent phospholipase A2: pla2g6 (132987359); HRAS-like suppressor 3: plaat1l (132959362), 132982036, 132993391.
- Phosphatidylcholine => (9Z,12Z,15Z)-Octadecatrienoic acid. Phosphatidylcholine + H2O <=> 2-Acyl-sn-glycero-3-phosphocholine + (9Z,12Z,15Z)-Octadecatrienoic acid (R07860, EC 3.1.1.32). Catalysed by HRAS-like suppressor 3: plaat1l, 132982036, 132993391.
